MapMan bin: Clade-specific metabolism > Brassicaceae > glucosinolate degradation > nitrilase
Species: Chenopodium quinoa
Database: MapMan bin assignment (MapMan store resource 546)
Identifier: 30.1.2.5
Parent bin: Clade-specific metabolism > Brassicaceae > glucosinolate degradation

Genes assigned to this bin (2):
- aur62001530-ra
- aur62020252-ra
